Isopentenyl diphosphate biosynthesis via DXP pathway in Tolypothrix tenuis PCC 7101

Class: Isoprenoid biosynthesis. Proteins placed by automatic annotation (unreviewed entries).

Sub-pathway: isopentenyl diphosphate from 1-deoxy-D-xylulose 5-phosphate
Step 1 of 6: 1-deoxy-D-xylulose-5-phosphate reductoisomerase (EC 1.1.1.267). Genes: dxr (NIES37_57400, A0A1Z4N7Q2)
  2-C-methyl-D-erythritol 4-phosphate + NADP(+) = 1-deoxy-D-xylulose 5-phosphate + NADPH + H(+) [RHEA:13717]
Step 2 of 6: 2-C-methyl-D-erythritol 4-phosphate cytidylyltransferase (EC 2.7.7.60). Genes: ispD (NIES37_14300, A0A1Z4MVI5)
  2-C-methyl-D-erythritol 4-phosphate + CTP + H(+) = 4-CDP-2-C-methyl-D-erythritol + diphosphate [RHEA:13429]
Step 3 of 6: 4-(cytidine 5'-diphospho)-2-C-methyl-D-erythritol kinase (EC 2.7.1.148). Genes: ispE (NIES37_36050, A0A1Z4N1K2)
  4-CDP-2-C-methyl-D-erythritol + ATP = 4-CDP-2-C-methyl-D-erythritol 2-phosphate + ADP + H(+) [RHEA:18437]
Step 4 of 6: 2-C-methyl-D-erythritol 2,4-cyclodiphosphate synthase (EC 4.6.1.12). Genes: ispF (NIES37_56780, A0A1Z4N7J5)
  4-CDP-2-C-methyl-D-erythritol 2-phosphate = 2-C-methyl-D-erythritol 2,4-cyclic diphosphate + CMP [RHEA:23864]
Step 5 of 6: (E)-4-hydroxy-3-methylbut-2-enyl-diphosphate synthase (ferredoxin) (EC 1.17.7.1). Genes: ispG (NIES37_14240, A0A1Z4MVH4)
  (2E)-4-hydroxy-3-methylbut-2-enyl diphosphate + 2 oxidized [2Fe-2S]-[ferredoxin] + H2O = 2-C-methyl-D-erythritol 2,4-cyclic diphosphate + 2 reduced [2Fe-2S]-[ferredoxin] + H(+) [RHEA:26119]
Step 6 of 6: 4-hydroxy-3-methylbut-2-enyl diphosphate reductase (EC 1.17.7.4). Genes: ispH (NIES37_23480, A0A1Z4MY71)
  dimethylallyl diphosphate + 2 oxidized [2Fe-2S]-[ferredoxin] + H2O = (2E)-4-hydroxy-3-methylbut-2-enyl diphosphate + 2 reduced [2Fe-2S]-[ferredoxin] + 2 H(+) [RHEA:24825]
  isopentenyl diphosphate + 2 oxidized [2Fe-2S]-[ferredoxin] + H2O = (2E)-4-hydroxy-3-methylbut-2-enyl diphosphate + 2 reduced [2Fe-2S]-[ferredoxin] + 2 H(+) [RHEA:24488]
